A KEGG organism pathway
Organism: Delftia sp. Cs1-4 (Prokaryotes > Bacteria > Betaproteobacteria > Delftia)
Projected from a reference pathway through KEGG orthologs, so not all of it need apply to this organism.

[Reaction sequence 1 (genes listed for only part of it)]
(1) L-Tyrosine <=> 3-(4-Hydroxyphenyl)pyruvate. L-Tyrosine + 2-Oxoglutarate <=> 3-(4-Hydroxyphenyl)pyruvate + L-Glutamate (R00734, EC 2.6.1.1, 2.6.1.57, 2.6.1.9). Catalysed by aspartate aminotransferase: DelCs14_0830; histidinol-phosphate aminotransferase: DelCs14_0156, DelCs14_1093, DelCs14_3954; aromatic-amino-acid transaminase: DelCs14_2797, DelCs14_4516.
(2) 3-(4-Hydroxyphenyl)pyruvate => Homogentisate. 3-(4-Hydroxyphenyl)pyruvate + Oxygen <=> Homogentisate + CO2 (R02521, EC 1.13.11.27). Catalysed by 4-hydroxyphenylpyruvate dioxygenase: DelCs14_2059, DelCs14_2361.
(3) Homogentisate => 4-Maleylacetoacetate. Reaction R02519. No gene is listed for this step.
(4) 4-Maleylacetoacetate <=> 4-Fumarylacetoacetate (R03181, EC 5.2.1.2). Catalysed by maleylacetoacetate isomerase: DelCs14_3202.
(5) 4-Fumarylacetoacetate => Acetoacetate + Fumarate. Acetoacetate + Fumarate <=> 4-Fumarylacetoacetate + H2O (R01364, EC 3.7.1.2). Catalysed by fumarylacetoacetase: DelCs14_4658; fumarylacetoacetate (FAA) hydrolase: DelCs14_5388.

[Reaction sequence 2 (genes listed for only part of it)]
(1) 3,4-Dihydroxyphenylacetate <=> 2-Hydroxy-5-carboxymethylmuconate semialdehyde. Reaction R03303. No gene is listed for this step.
(2) 2-Hydroxy-5-carboxymethylmuconate semialdehyde <=> 5-Carboxymethyl-2-hydroxymuconate. 2-Hydroxy-5-carboxymethylmuconate semialdehyde + NAD+ + H2O <=> 5-Carboxymethyl-2-hydroxymuconate + NADH + H+ (R04418, EC 1.1.1.312, 1.2.1.60). Catalysed by 5-carboxymethyl-2-hydroxymuconic-semialdehyde dehydrogenase: DelCs14_0108; 2-hydroxy-4-carboxymuconate semialdehyde hemiacetal dehydrogenase: DelCs14_1674, DelCs14_2360.
(3) 5-Carboxymethyl-2-hydroxymuconate <=> 5-Carboxy-2-oxohept-3-enedioate (R04379, EC 5.3.3.10). Catalysed by 5-carboxymethyl-2-hydroxymuconate isomerase: DelCs14_0104, DelCs14_4809.
(4) 5-Carboxy-2-oxohept-3-enedioate => 2-Hydroxyhepta-2,4-dienedioate. 5-Carboxy-2-oxohept-3-enedioate <=> 2-Hydroxyhepta-2,4-dienedioate + CO2 (R04380, EC 4.1.1.68). Catalysed by 5-oxopent-3-ene-1,2,5-tricarboxylate decarboxylase / 2-hydroxyhepta-2,4-diene-1,7-dioate isomerase: DelCs14_0109, DelCs14_0110.
(5) 2-Hydroxyhepta-2,4-dienedioate <=> 2-Oxohept-3-enedioate. 2-Oxohept-3-enedioate <=> 2-Hydroxyhepta-2,4-dienedioate (R04134, EC 5.3.3.-). Catalysed by 5-oxopent-3-ene-1,2,5-tricarboxylate decarboxylase / 2-hydroxyhepta-2,4-diene-1,7-dioate isomerase: DelCs14_0109, DelCs14_0110.

[Further reactions]
- 3,4-Dihydroxyphenylacetaldehyde => 3,4-Dihydroxyphenylacetate. 3,4-Dihydroxyphenylacetaldehyde + NAD+ + H2O <=> 3,4-Dihydroxyphenylacetate + NADH + H+ (R03300, EC 1.2.1.39). Catalysed by phenylacetaldehyde dehydrogenase: DelCs14_3419.
- 4-Hydroxyphenylacetaldehyde <=> 4-Hydroxyphenylacetate. 4-Hydroxyphenylacetaldehyde + NAD+ + H2O <=> 4-Hydroxyphenylacetate + NADH + H+ (R02695, EC 1.2.1.39). Catalysed by phenylacetaldehyde dehydrogenase: DelCs14_3419.
- 2,5-Dihydroxybenzoate => Maleylpyruvate. 2,5-Dihydroxybenzoate + Oxygen <=> Maleylpyruvate (R02656, EC 1.13.11.4). Catalysed by gentisate 1,2-dioxygenase: DelCs14_1750.
- 3-Fumarylpyruvate => Pyruvate + Fumarate. 3-Fumarylpyruvate + H2O <=> Fumarate + Pyruvate (R01085, EC 3.7.1.20). Catalysed by fumarylpyruvate hydrolase: DelCs14_3203.
- 4-Hydroxyphenylacetate => 3,4-Dihydroxyphenylacetate. 4-Hydroxyphenylacetate + Oxygen + NADH + H+ <=> 3,4-Dihydroxyphenylacetate + NAD+ + H2O (R02698, EC 1.14.14.9). Catalysed by 4-hydroxyphenylacetate 3-monooxygenase: DelCs14_3704.
- 2-Hydroxy-5-carboxymethylmuconate semialdehyde <=> 5-Carboxymethyl-2-hydroxymuconate. 2-Hydroxy-5-carboxymethylmuconate semialdehyde + NADP+ + H2O <=> 5-Carboxymethyl-2-hydroxymuconate + NADPH + H+ (R04419, EC 1.1.1.312). Catalysed by 2-hydroxy-4-carboxymuconate semialdehyde hemiacetal dehydrogenase: DelCs14_1674, DelCs14_2360.
- 2-Hydroxyhepta-2,4-dienedioate => 2,4-Dihydroxyhept-2-enedioate. 2-Hydroxyhepta-2,4-dienedioate + H2O <=> 2,4-Dihydroxyhept-2-enedioate (R06897, EC 4.2.1.-). Catalysed by 2-oxo-hept-3-ene-1,7-dioate hydratase: DelCs14_0103, DelCs14_4853.
- 2,4-Dihydroxyhept-2-enedioate => Succinate semialdehyde. Succinate semialdehyde + Pyruvate <=> 2,4-Dihydroxyhept-2-enedioate (R01647, EC 4.1.2.52). Catalysed by 4-hydroxy-2-oxoheptanedioate aldolase: DelCs14_0101, DelCs14_0298, DelCs14_2903, DelCs14_4312.
- Succinate semialdehyde => Succinate. Succinate semialdehyde + NAD+ + H2O <=> Succinate + NADH + H+ (R00713, EC 1.2.1.16). Catalysed by succinate-semialdehyde dehydrogenase / glutarate-semialdehyde dehydrogenase: DelCs14_0102, DelCs14_0884, DelCs14_1565, DelCs14_4311.
- Succinate semialdehyde => Succinate. Succinate semialdehyde + NADP+ + H2O <=> Succinate + NADPH + H+ (R00714, EC 1.2.1.16, 1.2.1.79). Catalysed by succinate-semialdehyde dehydrogenase / glutarate-semialdehyde dehydrogenase: DelCs14_0102, DelCs14_0884, DelCs14_1565, DelCs14_4311.
- 2-Oxohept-3-enedioate => 2,4-Dihydroxyhept-2-enedioate. 2-Oxohept-3-enedioate + H2O <=> 2,4-Dihydroxyhept-2-enedioate (R04132, EC 4.2.1.-). Catalysed by 2-oxo-hept-3-ene-1,7-dioate hydratase: DelCs14_0103, DelCs14_4853.
- 3-Hydroxyphenylacetate => 3,4-Dihydroxyphenylacetate. 3-Hydroxyphenylacetate + Oxygen + NADH + H+ <=> 3,4-Dihydroxyphenylacetate + NAD+ + H2O (R03299, EC 1.14.14.9). Catalysed by 4-hydroxyphenylacetate 3-monooxygenase: DelCs14_3704.
- 3,4-Dihydroxyphenylethyleneglycol <=> 3,4-Dihydroxymandelaldehyde. 3,4-Dihydroxyphenylethyleneglycol + NAD+ <=> 3,4-Dihydroxymandelaldehyde + NADH + H+ (R04880, EC 1.1.1.1). Catalysed by S-(hydroxymethyl)glutathione dehydrogenase / alcohol dehydrogenase: DelCs14_4242; alcohol dehydrogenase, propanol-preferring: DelCs14_3864.

Name of this pathway: Tyrosine metabolism - Delftia sp. Cs1-4
KEGG pathway del00350
Class: Metabolism > Amino acid metabolism
